A KEGG organism pathway
Organism: Vidua chalybeata (village indigobird) (Eukaryotes > Animals > Birds > Passeriformes)
The steps and any description are KEGG's general ones. This genome's genes are matched to them by orthology.
Only part of this genome's gene assignments is listed here.

## Reaction sequence 1
1. beta-D-Glucose 6-phosphate => D-Glucono-1,5-lactone 6-phosphate. beta-D-Glucose 6-phosphate + NADP+ <=> D-Glucono-1,5-lactone 6-phosphate + NADPH + H+ (R02736, EC 1.1.1.363, 1.1.1.49). Catalysed by hexose-6-phosphate dehydrogenase: H6PD (128798992).
2. D-Glucono-1,5-lactone 6-phosphate => 6-Phospho-D-gluconate. D-Glucono-1,5-lactone 6-phosphate + H2O <=> 6-Phospho-D-gluconate (R02035, EC 3.1.1.31). Catalysed by hexose-6-phosphate dehydrogenase: H6PD.
3. 6-Phospho-D-gluconate => D-Ribulose 5-phosphate. 6-Phospho-D-gluconate + NADP+ <=> D-Ribulose 5-phosphate + CO2 + NADPH + H+ (R01528, EC 1.1.1.44). Catalysed by 6-phosphogluconate dehydrogenase: PGD (128798970). Alternatively: 6-Phospho-D-gluconate + NAD+ <=> D-Ribulose 5-phosphate + CO2 + NADH + H+ (R10221, EC 1.1.1.343). Catalysed by 6-phosphogluconate dehydrogenase: PGD.

## Further reactions
* D-Ribulose 5-phosphate <=> D-Ribose 5-phosphate. D-Ribose 5-phosphate <=> D-Ribulose 5-phosphate (R01056, EC 5.3.1.6). Catalysed by ribose 5-phosphate isomerase A: RPIA (128787316).
* D-Fructose 6-phosphate => D-Fructose 1,6-bisphosphate. ATP + D-Fructose 6-phosphate <=> ADP + D-Fructose 1,6-bisphosphate (R00756, EC 2.7.1.11). Catalysed by 6-phosphofructokinase 1: PFKP (128787389), PFKL (128793060), PFKM (128801529).
* D-Fructose 1,6-bisphosphate <=> D-Glyceraldehyde 3-phosphate. D-Fructose 1,6-bisphosphate <=> Glycerone phosphate + D-Glyceraldehyde 3-phosphate (R01068, EC 4.1.2.13). Catalysed by fructose-bisphosphate aldolase, class I: ALDOC (128798236), ALDOA (128802313).
* D-Ribose 5-phosphate <=> 5-Phospho-alpha-D-ribose 1-diphosphate. ATP + D-Ribose 5-phosphate <=> AMP + 5-Phospho-alpha-D-ribose 1-diphosphate (R01049, EC 2.7.6.1). Catalysed by ribose-phosphate pyrophosphokinase: PRPS2 (128783782), PRPS1 (128795322).
* D-Gluconic acid => 6-Phospho-D-gluconate. ATP + D-Gluconic acid <=> ADP + 6-Phospho-D-gluconate (R01737, EC 2.7.1.12). Catalysed by gluconokinase: IDNK (128782162).
* D-Glycerate => 2-Phospho-D-glycerate. D-Glycerate + ATP <=> 2-Phospho-D-glycerate + ADP (R08572, EC 2.7.1.165). Catalysed by glycerate 2-kinase: GLYCTK (128793992).
* D-Glucono-1,5-lactone => D-Gluconic acid. D-Glucono-1,5-lactone + H2O <=> D-Gluconic acid (R01519, EC 3.1.1.17). Catalysed by gluconolactonase: RGN (128783899), 128783944.
* D-Ribose <=> D-Ribose 5-phosphate. ATP + D-Ribose <=> ADP + D-Ribose 5-phosphate (R01051, EC 2.7.1.15). Catalysed by ribokinase: RBKS (128785562).
* alpha-D-Ribose 1-phosphate <=> D-Ribose 5-phosphate (R01057, EC 5.4.2.2). Catalysed by phosphoglucomutase: PGM1 (128791955).
* Sedoheptulose => Sedoheptulose 7-phosphate. ATP + Sedoheptulose <=> ADP + Sedoheptulose 7-phosphate (R01844, EC 2.7.1.14). Catalysed by sedoheptulokinase: SHPK (128797967).
* Deoxyribose <=> 2-Deoxy-D-ribose 5-phosphate. 2-Deoxy-D-ribose 5-phosphate + ADP <=> Deoxyribose + ATP (R02750, EC 2.7.1.15). Catalysed by ribokinase: RBKS.

The pathway described above: Pentose phosphate pathway - Vidua chalybeata (village indigobird)
KEGG pathway vcha00030
Class: Metabolism > Carbohydrate metabolism

The pentose phosphate pathway is a process of glucose turnover that produces NADPH as reducing equivalents and pentoses as essential parts of nucleotides. There are two different phases in the pathway. One is irreversible oxidative phase in which glucose-6P is converted to ribulose-5P by oxidative decarboxylation, and NADPH is generated. The other is reversible non-oxidative phase in which phosphorylated sugars are interconverted to generate xylulose-5P, ribulose-5P, and ribose-5P. Phosphoribosyl pyrophosphate (PRPP) formed from ribose-5P is an activated compound used in the biosynthesis of histidine and purine/pyrimidine nucleotides. This pathway map also shows the Entner-Doudoroff pathway where 6-P-gluconate is dehydrated and then cleaved into pyruvate and glyceraldehyde-3P.

## Modules complete in this genome
* PRPP biosynthesis, ribose-5P => PRPP (M00005)
* Pentose phosphate pathway, oxidative phase, glucose-6P => ribulose-5P (M00006)
